Alanine, aspartate and glutamate metabolism in unclassified Lachnoclostridium (metagenomic species pangenome msp_0233)
Subsystem of Gut microbiome atlas model msp_0233, a genome-scale metabolic model of unclassified Lachnoclostridium (metagenomic species pangenome msp_0233). It holds 15 reactions.
The model file names no subsystems; reactions are grouped by the subsystem or pathway that their identifiers have in BiGG, VMH, KEGG or MetaCyc, so a group may be only a fragment of its pathway.

1. L-Glutamate:NADP+ oxidoreductase (deaminating) (rxn00184), EC 1.4.1.3, 1.4.1.4
   NADPH + NH3 + 2-Oxoglutarate + H+ => H2O + NADP + L-Glutamate  (cytosol)

2. L-Glutamate:ammonia ligase (ADP-forming) (rxn00187), EC 6.3.1.2
   ATP + NH3 + L-Glutamate => ADP + Phosphate + L-Glutamine + H+  (cytosol)

3. L-Glutamate:NADP+ oxidoreductase (transaminating) (rxn00085), EC 1.4.1.13
   NADPH + 2-Oxoglutarate + L-Glutamine + H+ => NADP + 2 L-Glutamate  (cytosol)

4. L-Aspartate:2-oxoglutarate aminotransferase (rxn00260), EC 2.6.1.1
   2-Oxoglutarate + L-Aspartate <=> L-Glutamate + Oxaloacetate  (cytosol)

5. 4-Aminobutanoate:2-oxoglutarate aminotransferase (rxn01204), EC 2.6.1.19
   2-Oxoglutarate + GABA <=> L-Glutamate + 4-Oxobutanoate  (cytosol)

6. L-Glutamine amidohydrolase (rxn00189), EC 3.5.1.2, 3.5.1.38, 6.3.5.5
   H2O + L-Glutamine => NH3 + L-Glutamate  (cytosol)

7. L-aspartate:L-glutamine amido-ligase (AMP-forming) (rxn00416), EC 6.3.5.4
   H2O + ATP + L-Aspartate + L-Glutamine => PPi + AMP + L-Glutamate + L-Asparagine  (cytosol)

8. L-Asparagine amidohydrolase (rxn00342), EC 3.5.1.1, 3.5.1.38
   H2O + L-Asparagine => NH3 + L-Aspartate  (cytosol)

9. L-Aspartic acid:oxygen oxidoreductase (deaminating) (rxn00262), EC 1.4.3.2, 1.4.3.16
   H2O + O2 + L-Aspartate => NH3 + H2O2 + Oxaloacetate  (cytosol)

10. L-Aspartate:ammonia ligase (AMP-forming) (rxn00340), EC 6.3.1.1
   ATP + NH3 + L-Aspartate => PPi + AMP + L-Asparagine  (cytosol)

11. L-Aspartate ammonia-lyase (rxn00347), EC 3.5.1.38, 4.3.1.1
   L-Aspartate => NH3 + Fumarate  (cytosol)

12. L-Aspartate racemase (rxn00348), EC 5.1.1.13
   L-Aspartate <=> D-Aspartate  (cytosol)

13. L-Citrulline:L-aspartate ligase (AMP-forming) (rxn01434), EC 6.3.4.5
   ATP + L-Aspartate + Citrulline <=> PPi + AMP + L-Argininosuccinate  (cytosol)

14. N-(L-Argininosuccinate) arginie-lyase (rxn00802), EC 4.3.2.1
   L-Argininosuccinate => L-Arginine + Fumarate  (cytosol)

15. L-Glutamine:D-fructose-6-phosphate aminotransferase (hexose (rxn00555), EC 2.6.1.16
   L-Glutamine + D-fructose-6-phosphate => L-Glutamate + D-Glucosamine phosphate  (cytosol)